methylglyoxal degradation VIII

Organism: Ananas comosus
Source: PineappleCyc enzyme list, placed on PMN pathways by enzyme name (computationally predicted pathway/genome database)

Identifier: PWY-5386-1
Synonyms: glyoxalase pathway; methylglyoxal catabolism
Pathway class: Aldehyde Degradation; Methylglyoxal Detoxification
Evidence in the reference record: computational, experimental
References: PMID 8824231, 9261170

Summary (from the reference record of this pathway):
Methylglyoxal is toxic compound that is formed as a by-product of glycolysis from triose phosphates through the action of triose-phosphate isomerase. One route by which methylglyoxal can be catabolized is a glyoxalase system in which methylglyoxal is condensed with glutathione to give S-D-lactoylglutathione by the action of glyoxalase I (GLO1) [PMID 8824231], and the glutathione thiolester is then hydrolyzed to lactic acid and glutathione by glyoxalase II (GLO2 and GLO4) [PMID 9261170]. The GLO2 gene is expressed on both glucose and glycerol and the active Glo2p protein is localized in the cytoplasm. The GLO4 gene is only active on glycerol and the active Glo4p is localized in the mitochondrial matrix [PMID 9261170]. Deletion of either GLO1 or GLO2 and GLO4 results in increased sensitivity to exogenous methylglyoxal [PMID 8824231][PMID 9261170].

Reaction steps:
1. methylglyoxal + glutathione => (R)-S-lactoylglutathione (EC 4.4.1.5; GLYOXI-RXN)
   enzyme: glyoxalase I, encoded by Aco012991, Aco008873, Aco005189, Aco029375, Aco004429, Aco014843
2. (R)-S-lactoylglutathione + H2O => H+ + glutathione + (R)-lactate (EC 3.1.2.6; GLYOXII-RXN)
   enzyme: Hydroxyacylglutathione hydrolase, encoded by Aco011159, Aco011390, Aco022988, Aco009242
3. (R)-lactate + 2 oxidized c-type cytochrome => pyruvate + 2 reduced c-type cytochrome + 2 H+ (EC 1.1.2.4; D-LACTATE-DEHYDROGENASE-CYTOCHROME-RXN)
   enzyme: lactate dehydrogenase, encoded by Aco005152, Aco002195

Genes (12): Aco012991, Aco008873, Aco005189, Aco029375, Aco004429, Aco014843, Aco011159, Aco011390, Aco022988, Aco009242, Aco005152, Aco002195
